MapMan bin: Protein biosynthesis > mRNA quality control > NMD Nonsense-Mediated Decay
Species: Allium sativum
Database: MapMan bin assignment (PLAZA 5.0)
Identifier: 17.3.2
Parent bin: Protein biosynthesis > mRNA quality control
Child terms with annotated genes: Protein biosynthesis > mRNA quality control > NMD Nonsense-Mediated Decay > eRF1-eRF3 aberrant mRNA detection complex (5); Protein biosynthesis > mRNA quality control > NMD Nonsense-Mediated Decay > SMG1C protein kinase complex (4); Protein biosynthesis > mRNA quality control > NMD Nonsense-Mediated Decay > effector protein (UPF1) (1); Protein biosynthesis > mRNA quality control > NMD Nonsense-Mediated Decay > co-effector protein (UPF2) (2); Protein biosynthesis > mRNA quality control > NMD Nonsense-Mediated Decay > co-effector protein (UPF3) (2); Protein biosynthesis > mRNA quality control > NMD Nonsense-Mediated Decay > effector protein (SMG7) (2)

Protein biosynthesis > mRNA quality control > NMD Nonsense-Mediated Decay > eRF1-eRF3 aberrant mRNA detection complex (5):
- Asa7G03708
- Asa6G01873
- Asa3G00155
- Asa3G04298
- Asa3G00130

Protein biosynthesis > mRNA quality control > NMD Nonsense-Mediated Decay > SMG1C protein kinase complex (4):
Asa7G03236, Asa7G03237, Asa0G01589, Asa8G04736

Protein biosynthesis > mRNA quality control > NMD Nonsense-Mediated Decay > effector protein (UPF1) (1):
Asa5G04343

Protein biosynthesis > mRNA quality control > NMD Nonsense-Mediated Decay > co-effector protein (UPF2) (2):
Asa1G02385, Asa8G00897

Protein biosynthesis > mRNA quality control > NMD Nonsense-Mediated Decay > co-effector protein (UPF3) (2):
Asa7G01022 Asa7G04721

Protein biosynthesis > mRNA quality control > NMD Nonsense-Mediated Decay > effector protein (SMG7) (2):
Asa5G00129, Asa2G07075
